COL6A2: predicted functional interactions
Reactome functional interaction network. Organism: Homo sapiens.

COL6A2 has a predicted functional interaction (classifier score) with COL5A1 (0.91).